Organism: Selaginella moellendorffii
Source: MapMan bin assignment (PLAZA 5.0)

MATE family (24):
SMO116G0142, SMO117G0297, SMO119G0031, SMO119G0114, SMO134G0190, SMO147G0165, SMO165G0063, SMO169G0203, SMO169G0268, SMO173G0053, SMO200G0231, SMO201G0079, SMO228G0188, SMO239G0076, SMO268G0049, SMO271G0119, SMO308G0078, SMO340G0084, SMO343G0033, SMO347G0079, SMO361G0509, SMO367G0107, SMO367G0202, SMO367G0465

Lipid-linked oligosaccharide transporter (1):
SMO200G0031

MapMan bin: Solute transport > carrier-mediated transport > MOP superfamily
Identifier: 24.2.4
Parent bin: Solute transport > carrier-mediated transport
Child terms with annotated genes: Solute transport > carrier-mediated transport > MOP superfamily > MATE family (24); Solute transport > carrier-mediated transport > MOP superfamily > lipid-linked oligosaccharide transporter (RFT) (1)
